Urea degradation in Aspergillus avenaceus

Class: Nitrogen metabolism. Proteins placed by automatic annotation (unreviewed entries).

Sub-pathway: CO(2) and NH(3) from urea (urease route)
Step 1 of 1: urease (EC 3.5.1.5). Genes: BDV25DRAFT_172715 (A0A5N6TTP5)
  urea + 2 H2O + H(+) = hydrogencarbonate + 2 NH4(+) [RHEA:20557]
